A KEGG organism pathway
Organism: Lysinibacillus sp. B2A1 (Prokaryotes > Bacteria > Bacilli > Lysinibacillus)
The steps and any description are KEGG's general ones. This genome's genes are matched to them by orthology.

Reaction sequence 1:
1. L-Glutamate => N-Acetyl-L-glutamate. Acetyl-CoA + L-Glutamate <=> CoA + N-Acetyl-L-glutamate (R00259, EC 2.3.1.1). Catalysed by glutamate N-acetyltransferase / amino-acid N-acetyltransferase: C3943_09990.
2. N-Acetyl-L-glutamate => N-Acetyl-L-glutamate 5-phosphate. ATP + N-Acetyl-L-glutamate <=> ADP + N-Acetyl-L-glutamate 5-phosphate (R02649, EC 2.7.2.8). Catalysed by acetylglutamate kinase: argB (C3943_09995).
3. N-Acetyl-L-glutamate 5-phosphate => N-Acetyl-L-glutamate 5-semialdehyde. N-Acetyl-L-glutamate 5-semialdehyde + Orthophosphate + NADP+ <=> N-Acetyl-L-glutamate 5-phosphate + NADPH + H+ (R03443, EC 1.2.1.38). Catalysed by N-acetyl-gamma-glutamyl-phosphate reductase: C3943_09985.
4. N-Acetyl-L-glutamate 5-semialdehyde => N-Acetylornithine. N-Acetylornithine + 2-Oxoglutarate <=> N-Acetyl-L-glutamate 5-semialdehyde + L-Glutamate (R02283, EC 2.6.1.11). Catalysed by acetylornithine/N-succinyldiaminopimelate aminotransferase: C3943_10000.
5. N-Acetylornithine <=> L-Ornithine. N-Acetylornithine + L-Glutamate <=> L-Ornithine + N-Acetyl-L-glutamate (R02282, EC 2.3.1.35). Catalysed by glutamate N-acetyltransferase / amino-acid N-acetyltransferase: C3943_09990.

Reaction sequence 2:
1. Carbamoyl phosphate + L-Ornithine => L-Citrulline. Carbamoyl phosphate + L-Ornithine <=> Orthophosphate + L-Citrulline (R01398, EC 2.1.3.3). Catalysed by ornithine carbamoyltransferase: argF (C3943_10400).
2. L-Citrulline + L-Aspartate => N-(L-Arginino)succinate. ATP + L-Citrulline + L-Aspartate <=> AMP + Diphosphate + N-(L-Arginino)succinate (R01954, EC 6.3.4.5). Catalysed by argininosuccinate synthase: C3943_14305.
3. N-(L-Arginino)succinate => L-Arginine + Fumarate. N-(L-Arginino)succinate <=> Fumarate + L-Arginine (R01086, EC 4.3.2.1). Catalysed by argininosuccinate lyase: argH (C3943_00805), argH (C3943_14310).

Reaction sequence 3 (genes listed for only part of it):
1. Ammonia => L-Glutamine. ATP + L-Glutamate + Ammonia <=> ADP + Orthophosphate + L-Glutamine (R00253, EC 6.3.1.2). Catalysed by glutamine synthetase: glnA (C3943_06830), glnA (C3943_07290).
2. L-Glutamine => Carbamoyl phosphate. 2 ATP + L-Glutamine + HCO3- + H2O <=> 2 ADP + Orthophosphate + L-Glutamate + Carbamoyl phosphate (R00575, EC 6.3.5.5). Catalysed by carbamoyl-phosphate synthase large subunit: C3943_05690; carbamoyl-phosphate synthase small subunit: C3943_05685.
3. Carbamoyl phosphate => L-Citrulline. Reaction R01398 (argF), as in step 1 of reaction sequence 2.
4. L-Citrulline => N-(L-Arginino)succinate. Reaction R01954 (C3943_14305), as in step 2 of reaction sequence 2.
5. N-(L-Arginino)succinate => L-Arginine. Reaction R01086 (argH), as in step 3 of reaction sequence 2.
6. L-Arginine => CO2 + Ammonia. Reaction R13308. No gene is listed for this step.

Further reactions:
  L-Arginine => L-Ornithine + Urea. L-Arginine + H2O <=> L-Ornithine + Urea (R00551, EC 3.5.3.1). Catalysed by arginase: rocF (C3943_09365), rocF (C3943_25825).
  L-Glutamate <=> Ammonia. L-Glutamate + NAD+ + H2O <=> 2-Oxoglutarate + Ammonia + NADH + H+ (R00243, EC 1.4.1.2). Catalysed by glutamate dehydrogenase: C3943_20940.
  L-Glutamate <=> Ammonia. L-Glutamate + NADP+ + H2O <=> 2-Oxoglutarate + Ammonia + NADPH + H+ (R00248, EC 1.4.1.4). Catalysed by glutamate dehydrogenase (NADP+): C3943_09685.
  L-Arginine <=> L-Citrulline. 2 L-Arginine + 3 Reduced flavodoxin + 4 Oxygen <=> 2 L-Citrulline + 2 Nitric oxide + 3 Oxidized flavodoxin + 4 H2O (R11711, EC 1.14.14.47). Catalysed by nitric-oxide synthase, bacterial: C3943_01540.
  L-Glutamine => Ammonia. L-Glutamine + H2O <=> L-Glutamate + Ammonia (R00256, EC 3.5.1.2, 6.3.5.5). Catalysed by glutaminase: glsA (C3943_13375); carbamoyl-phosphate synthase large subunit: C3943_05690; carbamoyl-phosphate synthase small subunit: C3943_05685; phosphoribosylformylglycinamidine synthase subunit PurQ / glutaminase: C3943_23730.
  2-Oxoglutarate => L-Glutamate. L-Aspartate + 2-Oxoglutarate <=> Oxaloacetate + L-Glutamate (R00355, EC 2.6.1.1). Catalysed by aspartate aminotransferase: C3943_09060.

The pathway described above: Arginine biosynthesis - Lysinibacillus sp. B2A1
KEGG pathway lyb00220
Class: Metabolism > Amino acid metabolism

Modules complete in this genome:
  Ornithine biosynthesis, glutamate => ornithine (M00028)
  Arginine biosynthesis, ornithine => arginine (M00844)
